Polypeptide chain elongation in Slackia equolifaciens

Class: Protein biosynthesis. Proteins placed by automatic annotation (unreviewed entries).

Other members. Genes: efp (DMP06_00205, A0A3N0B429)
